Organism: Oleispira antarctica RB-8. Proteins placed by automatic annotation (unreviewed entries).

Sub-pathway: L-glutamate from L-proline
Step 2 of 2: L-glutamate gamma-semialdehyde dehydrogenase (EC 1.2.1.88); proline dehydrogenase (EC 1.5.5.2). Genes: OLEAN_C34480 (R4YV58)
  L-glutamate 5-semialdehyde + NAD(+) + H2O = L-glutamate + NADH + 2 H(+) [RHEA:30235]
  L-proline + a quinone = (S)-1-pyrroline-5-carboxylate + a quinol + H(+) [RHEA:23784]

Pathway: L-proline degradation into L-glutamate (amino-acid degradation) in Oleispira antarctica RB-8.
